Tp5g05740 targets
Thellungiella parvula, PlantRegMap

Method: promoter motif matches that lie in conserved elements or pass the FunTFBS conservation filter

Targets with a functional binding site (FunTFBS) (296):
Tp1g00590, Tp1g00790, Tp1g02090, Tp1g02130, Tp1g02540, Tp1g03230, Tp1g03240, Tp1g03400, Tp1g04370, Tp1g05010, Tp1g05020, Tp1g05410, Tp1g05580, Tp1g06240, Tp1g06550, Tp1g07030, Tp1g07040, Tp1g07370, Tp1g08500, Tp1g09280, Tp1g10100, Tp1g11380, Tp1g12120, Tp1g12640, Tp1g12700,
Tp1g13660, Tp1g14990, Tp1g15350, Tp1g15360, Tp1g16220, Tp1g16960, Tp1g17120, Tp1g17500, Tp1g17880, Tp1g19440, Tp1g20330, Tp1g20390, Tp1g20650, Tp1g23120, Tp1g23830, Tp1g25280, Tp1g26180, Tp1g26370, Tp1g26590, Tp1g32670, Tp1g33390, Tp1g33540, Tp1g33560, Tp1g35100, Tp1g37580,
Tp1g38050, Tp1g38760, Tp1g38770, Tp1g40550, Tp1g40640, Tp1g40800, Tp1g40810, Tp1g41090, Tp1g41150, Tp2g00300, Tp2g01310, Tp2g03940, Tp2g06100, Tp2g06540, Tp2g07360, Tp2g08140, Tp2g12940, Tp2g15220, Tp2g17920, Tp2g19470, Tp2g21170, Tp2g22600, Tp2g23050, Tp2g24590, Tp2g24610,
Tp2g25670, Tp2g27120, Tp2g27230, Tp2g27240, Tp2g27850, Tp2g27870, Tp2g28020, Tp2g29870, Tp2g30140, Tp3g00090, Tp3g00120, Tp3g01380, Tp3g03150, Tp3g04350, Tp3g05660, Tp3g06300, Tp3g07150, Tp3g07280, Tp3g07380, Tp3g08490, Tp3g08500, Tp3g08990, Tp3g09380, Tp3g09590, Tp3g09800,
Tp3g11360, Tp3g13190, Tp3g13290, Tp3g13750, Tp3g14500, Tp3g15070, Tp3g15150, Tp3g15260, Tp3g17180, Tp3g20140, Tp3g20150, Tp3g22940, Tp3g23190, Tp3g28970, Tp3g29270, Tp3g29570, Tp3g31990, Tp3g33480, Tp3g33490, Tp3g33910, Tp4g00550, Tp4g01040, Tp4g02380, Tp4g02390, Tp4g03440,
Tp4g03460, Tp4g04810, Tp4g14790, Tp4g15690, Tp4g16720, Tp4g16730, Tp4g17940, Tp4g18880, Tp4g18910, Tp4g20940, Tp4g21100, Tp4g22000, Tp4g22080, Tp4g22520, Tp4g24400, Tp4g24690, Tp4g24910, Tp4g26820, Tp4g27470, Tp4g28820, Tp4g29710, Tp5g00150, Tp5g00350, Tp5g00490, Tp5g00540,
Tp5g01120, Tp5g01190, Tp5g01490, Tp5g01850, Tp5g01930, Tp5g02370, Tp5g03430, Tp5g04580, Tp5g06330, Tp5g06390, Tp5g06450, Tp5g06810, Tp5g07460, Tp5g07540, Tp5g07740, Tp5g08870, Tp5g09280, Tp5g09320, Tp5g09460, Tp5g10440, Tp5g10450, Tp5g10770, Tp5g11400, Tp5g11790, Tp5g13690,
Tp5g14410, Tp5g16000, Tp5g22020, Tp5g23350, Tp5g23360, Tp5g24770, Tp5g24920, Tp5g25750, Tp5g25890, Tp5g27160, Tp5g28010, Tp5g28020, Tp5g28390, Tp5g28660, Tp5g29120, Tp5g29990, Tp5g30200, Tp5g30590, Tp5g32170, Tp5g32600, Tp5g33410, Tp5g33910, Tp5g33920, Tp5g34090, Tp5g35210,
Tp6g00450, Tp6g00960, Tp6g01650, Tp6g02670, Tp6g04110, Tp6g05580, Tp6g09920, Tp6g14830, Tp6g15570, Tp6g15630, Tp6g17500, Tp6g17800, Tp6g18740, Tp6g19070, Tp6g19840, Tp6g20170, Tp6g20180, Tp6g20350, Tp6g21410, Tp6g21420, Tp6g22370, Tp6g22780, Tp6g23200, Tp6g23260, Tp6g23270,
Tp6g23620, Tp6g23630, Tp6g24440, Tp6g24450, Tp6g25520, Tp6g26690, Tp6g26700, Tp6g27680, Tp6g27780, Tp6g28070, Tp6g28080, Tp6g28650, Tp6g29240, Tp6g30370, Tp6g30390, Tp6g30880, Tp6g31910, Tp6g32080, Tp6g32710, Tp6g33480, Tp6g34220, Tp6g34270, Tp6g34280, Tp6g35540, Tp6g35550,
Tp6g35620, Tp6g35700, Tp6g36090, Tp6g36480, Tp6g38000, Tp6g38290, Tp6g38480, Tp6g38540, Tp6g39590, Tp6g40180, Tp6g40800, Tp7g00820, Tp7g01190, Tp7g01430, Tp7g05190, Tp7g07100, Tp7g10090, Tp7g12490, Tp7g12720, Tp7g12820, Tp7g13340, Tp7g14660, Tp7g14670, Tp7g16620, Tp7g16630,
Tp7g17750, Tp7g18310, Tp7g19070, Tp7g19650, Tp7g20800, Tp7g20840, Tp7g21580, Tp7g23070, Tp7g23140, Tp7g23500, Tp7g24360, Tp7g24420, Tp7g26630, Tp7g26760, Tp7g27640, Tp7g28650, Tp7g32280, Tp7g33020, Tp7g35860, Tp7g36090, Tp7g36870

Targets with a motif in a conserved element (321):
Tp1g00220, Tp1g01880, Tp1g02070, Tp1g02270, Tp1g02450, Tp1g03330, Tp1g04380, Tp1g04610, Tp1g10700, Tp1g10810, Tp1g10970, Tp1g11550, Tp1g14370, Tp1g16350, Tp1g16400, Tp1g16450, Tp1g16580, Tp1g16900, Tp1g17050, Tp1g17240, Tp1g17630, Tp1g19310, Tp1g19340, Tp1g19580, Tp1g20220,
Tp1g20280, Tp1g20780, Tp1g22580, Tp1g22640, Tp1g23060, Tp1g24180, Tp1g25330, Tp1g26160, Tp1g26220, Tp1g26530, Tp1g27720, Tp1g27750, Tp1g27800, Tp1g28190, Tp1g28770, Tp1g29750, Tp1g30470, Tp1g32600, Tp1g33520, Tp1g34920, Tp1g35830, Tp1g36450, Tp1g37280, Tp1g39070, Tp1g39950,
Tp1g41050, Tp1g41120, Tp2g00010, Tp2g00280, Tp2g00790, Tp2g02010, Tp2g03060, Tp2g03160, Tp2g06520, Tp2g08630, Tp2g09140, Tp2g10330, Tp2g11240, Tp2g11980, Tp2g12000, Tp2g12120, Tp2g12860, Tp2g13590, Tp2g16030, Tp2g16670, Tp2g18250, Tp2g20710, Tp2g21690, Tp2g22000, Tp2g22020,
Tp2g22430, Tp2g22860, Tp2g24070, Tp2g25030, Tp2g25130, Tp2g25610, Tp2g26780, Tp2g26860, Tp2g28220, Tp2g29290, Tp2g29550, Tp2g30260, Tp2g30760, Tp3g00480, Tp3g00560, Tp3g00580, Tp3g01300, Tp3g01830, Tp3g02000, Tp3g02340, Tp3g02350, Tp3g04770, Tp3g05810, Tp3g06320, Tp3g06850,
Tp3g07900, Tp3g08000, Tp3g08030, Tp3g08610, Tp3g08700, Tp3g09900, Tp3g10520, Tp3g11680, Tp3g11760, Tp3g11870, Tp3g12400, Tp3g12870, Tp3g13840, Tp3g15210, Tp3g15220, Tp3g15540, Tp3g15990, Tp3g16150, Tp3g16420, Tp3g17450, Tp3g17550, Tp3g18940, Tp3g20440, Tp3g20660, Tp3g21410,
Tp3g21420, Tp3g22270, Tp3g22750, Tp3g23600, Tp3g24610, Tp3g29400, Tp3g30920, Tp3g31650, Tp4g00650, Tp4g00870, Tp4g00880, Tp4g02220, Tp4g02610, Tp4g03610, Tp4g08120, Tp4g10110, Tp4g11320, Tp4g11640, Tp4g12750, Tp4g15480, Tp4g19190, Tp4g19560, Tp4g19960, Tp4g20020, Tp4g20380,
Tp4g20690, Tp4g20720, Tp4g22260, Tp4g22470, Tp4g22590, Tp4g22880, Tp4g23490, Tp4g24870, Tp4g27080, Tp4g27220, Tp4g27790, Tp4g28320, Tp4g28690, Tp4g28850, Tp4g29050, Tp4g29690, Tp5g00090, Tp5g02340, Tp5g02410, Tp5g02470, Tp5g02600, Tp5g04090, Tp5g04430, Tp5g04830, Tp5g06170,
Tp5g06830, Tp5g08530, Tp5g08550, Tp5g08960, Tp5g10290, Tp5g10980, Tp5g11590, Tp5g12560, Tp5g12580, Tp5g12700, Tp5g13060, Tp5g13450, Tp5g13620, Tp5g14280, Tp5g14500, Tp5g14540, Tp5g14720, Tp5g15230, Tp5g16340, Tp5g17880, Tp5g19570, Tp5g22330, Tp5g23030, Tp5g23200, Tp5g23750,
Tp5g23870, Tp5g23940, Tp5g24120, Tp5g24940, Tp5g25000, Tp5g25340, Tp5g26520, Tp5g26960, Tp5g27030, Tp5g27350, Tp5g27580, Tp5g27980, Tp5g27990, Tp5g28130, Tp5g29470, Tp5g29970, Tp5g30890, Tp5g32670, Tp5g32690, Tp5g33160, Tp5g33760, Tp5g34590, Tp6g00070, Tp6g00610, Tp6g01160,
Tp6g01700, Tp6g01720, Tp6g01730, Tp6g02020, Tp6g02410, Tp6g02980, Tp6g03570, Tp6g03920, Tp6g03980, Tp6g04320, Tp6g05370, Tp6g05390, Tp6g05550, Tp6g06220, Tp6g06760, Tp6g08550, Tp6g11960, Tp6g13300, Tp6g13310, Tp6g13810, Tp6g14450, Tp6g14460, Tp6g14550, Tp6g14560, Tp6g14650,
Tp6g15120, Tp6g15710, Tp6g16280, Tp6g16670, Tp6g16710, Tp6g16970, Tp6g17070, Tp6g17080, Tp6g18030, Tp6g19470, Tp6g20460, Tp6g20900, Tp6g23190, Tp6g23480, Tp6g25990, Tp6g26490, Tp6g26550, Tp6g26560, Tp6g26930, Tp6g27300, Tp6g27450, Tp6g29260, Tp6g29660, Tp6g30630, Tp6g32510,
Tp6g32620, Tp6g33210, Tp6g33780, Tp6g35120, Tp6g39680, Tp6g40620, Tp6g40890, Tp7g00120, Tp7g00840, Tp7g05120, Tp7g05520, Tp7g05690, Tp7g12580, Tp7g13690, Tp7g13820, Tp7g16600, Tp7g16830, Tp7g17830, Tp7g17840, Tp7g19360, Tp7g19390, Tp7g20380, Tp7g21130, Tp7g21930, Tp7g22240,
Tp7g23720, Tp7g25390, Tp7g25470, Tp7g25770, Tp7g26860, Tp7g28220, Tp7g28990, Tp7g29200, Tp7g29540, Tp7g31350, Tp7g32250, Tp7g32510, Tp7g33520, Tp7g34560, Tp7g34570, Tp7g34800, Tp7g34880, Tp7g35050, Tp7g35700, Tp7g36130, Tp7g36230
